A KEGG organism pathway
Organism: Roseiflexus castenholzii (Prokaryotes > Bacteria > Chloroflexota > Roseiflexus)
Derived from the reference map by orthology, which does not show that the pathway is active here.

Reaction sequence 1 (genes listed for only part of it)
1. Geranylgeranyl diphosphate => Prephytoene diphosphate. 2 Geranylgeranyl diphosphate <=> Diphosphate + Prephytoene diphosphate (R02065, EC 2.5.1.32). Catalysed by 15-cis-phytoene synthase: Rcas_1752.
2. Prephytoene diphosphate => 15-cis-Phytoene. Prephytoene diphosphate <=> Diphosphate + 15-cis-Phytoene (R04218, EC 2.5.1.32). Catalysed by 15-cis-phytoene synthase: Rcas_1752.
3. 15-cis-Phytoene => 15,9'-dicis-Phytofluene. Reaction R09653. No gene is listed for this step.
4. 15,9'-dicis-Phytofluene => 9,15,9'-tricis-zeta-Carotene. Reaction R09654. No gene is listed for this step.
5. 9,15,9'-tricis-zeta-Carotene => 9,9'-dicis-zeta-Carotene. Reaction R09655. No gene is listed for this step.
6. 9,9'-dicis-zeta-Carotene => 7,9,9'-tricis-Neurosporene. Reaction R09656. No gene is listed for this step.
7. 7,9,9'-tricis-Neurosporene => 7,9,7',9'-tetracis-Lycopene. Reaction R09658. No gene is listed for this step.
8. 7,9,7',9'-tetracis-Lycopene => Lycopene. Reaction R07512. No gene is listed for this step.
9. From the product of step 2: 15-cis-Phytoene => all-trans-Phytofluene. 15-cis-Phytoene + Acceptor <=> all-trans-Phytofluene + Reduced acceptor (R09692, EC 1.3.99.28, 1.3.99.29, 1.3.99.31). Catalysed by phytoene desaturase: Rcas_1585, Rcas_3488.
10. all-trans-Phytofluene => all-trans-zeta-Carotene. all-trans-Phytofluene + Acceptor <=> all-trans-zeta-Carotene + Reduced acceptor (R04787, EC 1.3.99.28, 1.3.99.29, 1.3.99.31). Catalysed by phytoene desaturase: Rcas_1585, Rcas_3488.
11. all-trans-zeta-Carotene => all-trans-Neurosporene. all-trans-zeta-Carotene + Reduced acceptor + Oxygen <=> all-trans-Neurosporene + 2 H2O + Acceptor (R04798, EC 1.3.99.26, 1.3.99.28, 1.3.99.31). Catalysed by phytoene desaturase: Rcas_1585, Rcas_3488.
12. all-trans-Neurosporene => Lycopene. all-trans-Neurosporene + Reduced acceptor + Oxygen <=> Lycopene + Acceptor + 2 H2O (R04800, EC 1.3.99.26, 1.3.99.31). Catalysed by phytoene desaturase: Rcas_1585, Rcas_3488.

Further reactions
4,4'-Diaponeurosporen-4-al => 4,4'-Diaponeurosporenic acid. 4,4'-Diaponeurosporen-4-al + Reduced acceptor + Oxygen <=> 4,4'-Diaponeurosporenic acid + Acceptor + H2O (R09728, EC 1.2.99.-). Catalysed by diapolycopene oxygenase: Rcas_2535.
Prephytoene diphosphate => 15-cis-Phytoene. Prephytoene diphosphate <=> all-trans-Phytoene + Diphosphate (R07270, EC 2.5.1.32). Catalysed by 15-cis-phytoene synthase: Rcas_1752.
4,4'-Diaponeurosporene => 4,4'-Diaponeurosporenic acid. 4,4'-Diaponeurosporene + 3 Reduced acceptor + 3 Oxygen <=> 4,4'-Diaponeurosporenic acid + 3 Acceptor + 4 H2O (R07654). Catalysed by diapolycopene oxygenase: Rcas_2535.
4,4'-Diapolycopene => 4,4'-Diapolycopenedial. 4,4'-Diapolycopene + 4 Reduced acceptor + 4 Oxygen <=> 4,4'-Diapolycopenedial + 4 Acceptor + 6 H2O (R09671, EC 1.14.99.44). Catalysed by diapolycopene oxygenase: Rcas_2535.

The pathway described above: Carotenoid biosynthesis - Roseiflexus castenholzii
KEGG pathway rca00906
Class: Metabolism > Metabolism of terpenoids and polyketides

Modules complete in this genome
Lycopene biosynthesis, geranylgeranyl-PP => lycopene (M00097)
